A KEGG organism pathway
Organism: Arsenophonus nasoniae (Prokaryotes > Bacteria > Enterobacteria > Arsenophonus)
Derived from the reference map by orthology, which does not show that the pathway is active here.

Reaction sequence 1:
(1) L-Glutamine => Carbamoyl phosphate. 2 ATP + L-Glutamine + HCO3- + H2O <=> 2 ADP + Orthophosphate + L-Glutamate + Carbamoyl phosphate (R00575, EC 6.3.5.5). Catalysed by carbamoyl-phosphate synthase large subunit: carB (ArsFIN_35140); carbamoyl-phosphate synthase small subunit: carA (ArsFIN_35150).
(2) Carbamoyl phosphate => N-Carbamoyl-L-aspartate. Carbamoyl phosphate + L-Aspartate <=> Orthophosphate + N-Carbamoyl-L-aspartate (R01397, EC 2.1.3.2). Catalysed by aspartate carbamoyltransferase catalytic subunit: pyrB (ArsFIN_03270); aspartate carbamoyltransferase regulatory subunit: pyrI (ArsFIN_03280).
(3) N-Carbamoyl-L-aspartate <=> (S)-Dihydroorotate. (S)-Dihydroorotate + H2O <=> N-Carbamoyl-L-aspartate (R01993, EC 3.5.2.3). Catalysed by dihydroorotase: pyrC (ArsFIN_14520), ArsFIN_39030.
(4) (S)-Dihydroorotate <=> Orotate. (S)-Dihydroorotate + Quinone <=> Orotate + Hydroquinone (R01868, EC 1.3.5.2). Catalysed by dihydroorotate dehydrogenase: pyrD (ArsFIN_13930).
(5) Orotate + 5-Phospho-alpha-D-ribose 1-diphosphate <=> Orotidine 5'-phosphate. Orotidine 5'-phosphate + Diphosphate <=> Orotate + 5-Phospho-alpha-D-ribose 1-diphosphate (R01870, EC 2.4.2.10). Catalysed by orotate phosphoribosyltransferase: pyrE (ArsFIN_07870).
(6) Orotidine 5'-phosphate => UMP. Orotidine 5'-phosphate <=> UMP + CO2 (R00965, EC 4.1.1.23). Catalysed by orotidine-5'-phosphate decarboxylase: pyrF (ArsFIN_19660).

Reaction sequence 2:
(1) UDP => dUDP. dUDP + Thioredoxin disulfide + H2O <=> Thioredoxin + UDP (R02018, EC 1.17.4.1). Catalysed by ribonucleoside-diphosphate reductase alpha chain: nrdE (ArsFIN_10230), nrdA (ArsFIN_26180); ribonucleoside-diphosphate reductase beta chain: nrdF (ArsFIN_10220), nrdB (ArsFIN_26190).
(2) dUDP <=> dUTP. ATP + dUDP <=> ADP + dUTP (R02331, EC 2.7.4.6). Catalysed by nucleoside-diphosphate kinase: ndk (ArsFIN_29330).
(3) dUTP => dUMP. dUTP + H2O <=> dUMP + Diphosphate (R02100, EC 3.6.1.23). Catalysed by dUTP diphosphatase: dut (ArsFIN_07850).
(4) dUMP => dTMP. dUMP + 5,10-Methylenetetrahydrofolate <=> Dihydrofolate + dTMP (R02101, EC 2.1.1.45). Catalysed by thymidylate synthase: thyA (ArsFIN_05800).
(5) dTMP => dTDP. ATP + dTMP <=> ADP + dTDP (R02094, EC 2.7.4.9). Catalysed by dTMP kinase: tmk (ArsFIN_24910).
(6) dTDP <=> dTTP. ATP + dTDP <=> ADP + dTTP (R02093, EC 2.7.4.6). Catalysed by nucleoside-diphosphate kinase: ndk.

Reaction sequence 3:
(1) UMP <=> UDP. ATP + UMP <=> ADP + UDP (R00158, EC 2.7.4.22). Catalysed by uridylate kinase: pyrH (ArsFIN_06190).
(2) UDP <=> UTP. ATP + UDP <=> ADP + UTP (R00156, EC 2.7.4.6). Catalysed by nucleoside-diphosphate kinase: ndk.
(3) UTP => CTP. ATP + UTP + Ammonia <=> ADP + Orthophosphate + CTP (R00571, EC 6.3.4.2). Catalysed by CTP synthase: pyrG (ArsFIN_36570). Alternatively: ATP + UTP + L-Glutamine + H2O <=> ADP + Orthophosphate + CTP + L-Glutamate (R00573, EC 6.3.4.2). Catalysed by CTP synthase: pyrG.
(4) CTP <=> CDP. ATP + CDP <=> ADP + CTP (R00570, EC 2.7.4.6). Catalysed by nucleoside-diphosphate kinase: ndk.

Reaction sequence 4:
(1) ADP => dADP. dADP + Thioredoxin disulfide + H2O <=> Thioredoxin + ADP (R02017, EC 1.17.4.1). Catalysed by ribonucleoside-diphosphate reductase alpha chain: nrdE, nrdA; ribonucleoside-diphosphate reductase beta chain: nrdF, nrdB.
(2) dADP => dATP. ATP + dADP <=> ADP + dATP (R01137, EC 2.7.4.6). Catalysed by nucleoside-diphosphate kinase: ndk.
(3) New starting compound: GDP => dGDP. dGDP + Thioredoxin disulfide + H2O <=> GDP + Thioredoxin (R02019, EC 1.17.4.1). Catalysed by ribonucleoside-diphosphate reductase alpha chain: nrdE, nrdA; ribonucleoside-diphosphate reductase beta chain: nrdF, nrdB.
(4) dGDP => dGTP. ATP + dGDP <=> ADP + dGTP (R01857, EC 2.7.4.6). Catalysed by nucleoside-diphosphate kinase: ndk.
(5) New starting compound: CDP => dCDP. dCDP + Thioredoxin disulfide + H2O <=> Thioredoxin + CDP (R02024, EC 1.17.4.1). Catalysed by ribonucleoside-diphosphate reductase alpha chain: nrdE, nrdA; ribonucleoside-diphosphate reductase beta chain: nrdF, nrdB.
(6) dCDP <=> dCTP. ATP + dCDP <=> ADP + dCTP (R02326, EC 2.7.4.6). Catalysed by nucleoside-diphosphate kinase: ndk.
(7) New starting compound: UDP => dUDP. Reaction R02018 (nrdE, nrdA, nrdF, nrdB), as in step 1 of reaction sequence 2.
(8) dUDP <=> dUTP. Reaction R02331 (ndk), as in step 2 of reaction sequence 2.

Further reactions:
Uracil => UMP. UMP + Diphosphate <=> Uracil + 5-Phospho-alpha-D-ribose 1-diphosphate (R00966, EC 2.4.2.9). Catalysed by uracil phosphoribosyltransferase: upp (ArsFIN_23550).
UMP => Uridine. UMP + H2O <=> Uridine + Orthophosphate (R00963, EC 3.1.3.5). Catalysed by 5'/3'-nucleotidase: surE (ArsFIN_37420); 5'-nucleotidase / UDP-sugar diphosphatase: mggB (ArsFIN_34430).
Uridine => UMP. ATP + Uridine <=> ADP + UMP (R00964, EC 2.7.1.48). Catalysed by uridine kinase: udk (ArsFIN_16030).
UMP => Uracil. UMP + H2O <=> Uracil + D-Ribose 5-phosphate (R12955, EC 3.2.2.10). Catalysed by pyrimidine/purine-5'-nucleotide nucleosidase: ygdH (ArsFIN_06080).
Uridine => UMP. UTP + Uridine <=> UDP + UMP (R00967). Catalysed by uridine kinase: udk.
Uridine => UMP. GTP + Uridine <=> GDP + UMP (R00968, EC 2.7.1.48). Catalysed by uridine kinase: udk.
Uridine => UMP. ITP + Uridine <=> IDP + UMP (R00970). Catalysed by uridine kinase: udk.
Uridine <=> Uracil. Uridine + Orthophosphate <=> Uracil + alpha-D-Ribose 1-phosphate (R01876, EC 2.4.2.3). Catalysed by uridine phosphorylase: udp (ArsFIN_37810).
Uridine => UMP. dGTP + Uridine <=> dGDP + UMP (R01880). Catalysed by uridine kinase: udk.
Uridine => UMP. dTTP + Uridine <=> dTDP + UMP (R02097). Catalysed by uridine kinase: udk.
Uridine => UMP. dCTP + Uridine <=> dCDP + UMP (R02327). Catalysed by uridine kinase: udk.
Uridine => UMP. dUTP + Uridine <=> dUDP + UMP (R02332). Catalysed by uridine kinase: udk.
dUMP => dUDP. ATP + dUMP <=> ADP + dUDP (R02098, EC 2.7.4.9). Catalysed by dTMP kinase: tmk.
dUMP => Deoxyuridine. dUMP + H2O <=> Deoxyuridine + Orthophosphate (R02102, EC 3.1.3.5, 3.1.3.89). Catalysed by 5'/3'-nucleotidase: surE; 5'-deoxynucleotidase: yfbR (ArsFIN_26460); 5'-nucleotidase / UDP-sugar diphosphatase: mggB.
Deoxyuridine => dUMP. ATP + Deoxyuridine <=> ADP + dUMP (R02099, EC 2.7.1.21). Catalysed by thymidine kinase: tdk (ArsFIN_19940).
Deoxyuridine <=> Uracil. Deoxyuridine + Orthophosphate <=> Uracil + 2-Deoxy-D-ribose 1-phosphate (R02484, EC 2.4.2.3). Catalysed by uridine phosphorylase: udp.
dTMP => Thymidine. dTMP + H2O <=> Thymidine + Orthophosphate (R01569, EC 3.1.3.5, 3.1.3.89). Catalysed by 5'/3'-nucleotidase: surE; 5'-deoxynucleotidase: yfbR; 5'-nucleotidase / UDP-sugar diphosphatase: mggB.
Thymidine => dTMP. ATP + Thymidine <=> ADP + dTMP (R01567, EC 2.7.1.21). Catalysed by thymidine kinase: tdk.
dTMP => Thymine. dTMP + H2O <=> Thymine + 2-Deoxy-D-ribose 1-phosphate (R12956, EC 3.2.2.10). Catalysed by pyrimidine/purine-5'-nucleotide nucleosidase: ygdH.
dTTP => dTMP. dTTP + H2O <=> dTMP + Diphosphate (R11323, EC 3.6.1.9, 3.6.1.-). Catalysed by nucleoside triphosphate diphosphatase: mazG (ArsFIN_36580); nucleoside triphosphate pyrophosphatase: yhdE (ArsFIN_39480).
UTP => UMP. UTP + H2O <=> UMP + Diphosphate (R00662, EC 3.6.1.9, 3.6.1.-). Catalysed by nucleoside triphosphate diphosphatase: mazG; nucleoside triphosphate pyrophosphatase: yhdE.
UTP => dUTP. UTP + Formate <=> dUTP + CO2 + H2O (R11635, EC 1.1.98.6). Catalysed by ribonucleoside-triphosphate reductase (formate): nrdD (ArsFIN_03300).
CTP => CMP. CTP + H2O <=> CMP + Diphosphate (R00515, EC 3.6.1.9, 3.6.1.-). Catalysed by nucleoside triphosphate diphosphatase: mazG; nucleoside triphosphate pyrophosphatase: yhdE.
CMP => Cytosine. CMP + H2O <=> Cytosine + D-Ribose 5-phosphate (R00510, EC 3.2.2.10). Catalysed by pyrimidine/purine-5'-nucleotide nucleosidase: ygdH.
Cytidine => CMP. ATP + Cytidine <=> ADP + CMP (R00513, EC 2.7.1.48). Catalysed by uridine kinase: udk.
CMP => Cytidine. CMP + H2O <=> Cytidine + Orthophosphate (R00511, EC 3.1.3.5). Catalysed by 5'/3'-nucleotidase: surE; 5'-nucleotidase / UDP-sugar diphosphatase: mggB.
Cytidine => CMP. UTP + Cytidine <=> UDP + CMP (R00516). Catalysed by uridine kinase: udk.
CMP <=> CDP. ATP + CMP <=> ADP + CDP (R00512, EC 2.7.4.25). Catalysed by CMP/dCMP kinase: cmk (ArsFIN_13010).
dCMP => Deoxycytidine. dCMP + H2O <=> Deoxycytidine + Orthophosphate (R01664, EC 3.1.3.5, 3.1.3.89). Catalysed by 5'/3'-nucleotidase: surE; 5'-deoxynucleotidase: yfbR; 5'-nucleotidase / UDP-sugar diphosphatase: mggB.
dCMP <=> dCDP. ATP + dCMP <=> ADP + dCDP (R01665, EC 2.7.4.25). Catalysed by CMP/dCMP kinase: cmk.
2'-Deoxy-5-hydroxymethylcytidine-5'-diphosphate => 2'-Deoxy-5-hydroxymethylcytidine-5'-triphosphate. 2'-Deoxy-5-hydroxymethylcytidine-5'-diphosphate + ATP <=> 2'-Deoxy-5-hydroxymethylcytidine-5'-triphosphate + ADP (R00139, EC 2.7.4.6). Catalysed by nucleoside-diphosphate kinase: ndk.
dCTP => dUTP. dCTP + H2O <=> dUTP + Ammonia (R02325, EC 3.5.4.13). Catalysed by dCTP deaminase: dcd (ArsFIN_16040).
Cytidine => CMP. GTP + Cytidine <=> GDP + CMP (R00517, EC 2.7.1.48). Catalysed by uridine kinase: udk.
Cytidine => CMP. dATP + Cytidine <=> dADP + CMP (R01548). Catalysed by uridine kinase: udk.
Cytidine => CMP. dGTP + Cytidine <=> dGDP + CMP (R02091). Catalysed by uridine kinase: udk.
Cytidine => CMP. dCTP + Cytidine <=> dCDP + CMP (R02371). Catalysed by uridine kinase: udk.
Cytidine => CMP. dUTP + Cytidine <=> dUDP + CMP (R02372). Catalysed by uridine kinase: udk.
CTP => dCTP. CTP + Formate <=> dCTP + CO2 + H2O (R11636, EC 1.1.98.6). Catalysed by ribonucleoside-triphosphate reductase (formate): nrdD.
3'-UMP => Uridine. 3'-UMP + H2O <=> Uridine + Orthophosphate (R01877, EC 3.1.3.6). Catalysed by 5'/3'-nucleotidase: surE.
3'-CMP => Cytidine. 3'-CMP + H2O <=> Cytidine + Orthophosphate (R02370, EC 3.1.3.6). Catalysed by 5'/3'-nucleotidase: surE.

Compounds on the reference map, across all species:
UDP; DNA; RNA; CMP; CTP; L-Glutamine; UTP; Urea; beta-Alanine; UMP; Uracil; CDP; 5-Phospho-alpha-D-ribose 1-diphosphate; Carbamoyl phosphate; Thymine; Thymidine; 3-Oxopropanoate; dCMP; Orotate; Uridine; (S)-Dihydroorotate; dTDP; dTMP; dUMP; Cytosine; Malonate; 5,6-Dihydrouracil; N-Carbamoyl-L-aspartate; dCTP; dTTP; dUTP; Cytidine; Deoxyuridine; 2-Deoxy-D-ribose 1-phosphate; dCDP; Barbiturate; Deoxycytidine; 3',5'-Cyclic CMP; 3-Hydroxypropanoate; Orotidine 5'-phosphate; Pseudouridine 5'-phosphate; (R)-3-Amino-2-methylpropanoate; dUDP; 3'-UMP; Carbamate; Pseudouridine; Methylmalonate; 2',3'-Cyclic CMP; 2',3'-Cyclic UMP; 5-Methylcytosine; 3-Ureidopropionate; 5-Hydroxymethyldeoxycytidylate; 5-Methylbarbiturate; 3'-CMP; P1,P4-Bis(5'-uridyl) tetraphosphate; 2'-Deoxy-5-hydroxymethylcytidine-5'-diphosphate; 2'-Deoxy-5-hydroxymethylcytidine-5'-triphosphate; 3-Oxo-3-ureidopropanoate; (Z)-3-Ureidoacrylate peracid; (Z)-3-Peroxyaminoacrylate; Aminoacrylate; Ureidoacrylate; 3-Oxo-3-ureidoisobutyrate; (R)-5,6-Dihydrothymine; (R)-3-Ureidoisobutyrate; 3',5'-Cyclic UMP

This pathway is Pyrimidine metabolism - Arsenophonus nasoniae.
KEGG pathway ans00240
Class: Metabolism > Nucleotide metabolism

Modules complete in this genome:
De novo pyrimidine biosynthesis, glutamine (+ PRPP) => UMP (M00051)
Pyrimidine ribonucleotide biosynthesis, UMP => UDP/UTP,CDP/CTP (M00052)
Deoxyribonucleotide biosynthesis, ADP/GDP/CDP/UDP => dATP/dGTP/dCTP/dUTP (M00053)
Pyrimidine deoxyribonucleotide biosynthesis, UDP => dTTP (M00938)

Related pathways:
Pentose phosphate pathway; Arginine biosynthesis; Alanine, aspartate and glutamate metabolism; Valine, leucine and isoleucine degradation
